Apoptosis - multiple species - Pediculus humanus corporis (human body louse)
KEGG pathway phu04215
Organism: Pediculus humanus corporis (human body louse) (Eukaryotes > Animals > Insects > other Insecta)
Genes are placed on KEGG's reference pathway by orthology. The organism may not use every step.
Class: Cellular Processes > Cell growth and death

Apoptosis is an evolutionarily conserved process used by multicellular organisms to developmentally regulate cell number or to eliminate cells that are potentially detrimental to the organism. The major players are caspases, caspase inhibitors, members of the Bcl-2 family of pro- and anti-apoptotic proteins and adaptors of the Ced-4/APAF-1 type. Mammals, by comparison with Caenorhabditis and Drosophila, exhibit highly complex extrinsic and intrinsic pathways for apoptosis induction. However, recent analyses of whole genome sequences from cnidarians (e.g. Hydra) suggest that the caspase and Bcl-2 families were already highly complex in cnidarians and that Caenorhabditis and Drosophila lost many of the genes involved in apoptosis.

Interactions and regulation (reference wiring, genes placed by orthology):
* Phum_PHUM529710 [HTRA2] inhibits Phum_PHUM080100 [BIRC2_3].
* Phum_PHUM080100 [BIRC2_3] inhibits Phum_PHUM536790 [CASP7]/Phum_PHUM221390 [CASP7].
* Phum_PHUM437690 [SEPT4] inhibits Phum_PHUM080100 [BIRC2_3].
* Phum_PHUM574530 [CASP8] activates Phum_PHUM536790 [CASP7]/Phum_PHUM221390 [CASP7].
* Phum_PHUM087850 [WGN] indirectly activates Phum_PHUM128040 [JNK].
* Phum_PHUM253740 [BIRC7_8] inhibits Phum_PHUM536790 [CASP7]/Phum_PHUM221390 [CASP7].
* Phum_PHUM253740 [BIRC7_8] inhibits Phum_PHUM428060 [DRONC] by ubiquitination.
* Phum_PHUM428060 [DRONC] activates Phum_PHUM536790 [CASP7]/Phum_PHUM221390 [CASP7].

Genes:
* Phum_PHUM574530: caspase-8, putative [K04398; EC 3.4.22.61]
* Phum_PHUM536790: Caspase-1 precursor, putative [K04397; EC 3.4.22.60]
* Phum_PHUM221390: Caspase-1 precursor, putative [K04397; EC 3.4.22.60]
* Phum_PHUM268810: Cytochrome c, putative [K08738]
* Phum_PHUM483620: Cytochrome c, putative [K08738]
* Phum_PHUM529710: serine protease HTRA1 precursor, putative [K08669; EC 3.4.21.108]
* Phum_PHUM437690: Septin-4, putative [K16943]
* Phum_PHUM080100: Baculoviral IAP repeat-containing protein, putative [K16060]
* Phum_PHUM087850: hypothetical protein [K16679]
* Phum_PHUM128040: mitogen-activated protein kinase ERK-A, putative [K04440; EC 2.7.11.24]
* Phum_PHUM428060: Caspase-3 precursor, putative [K20009; EC 3.4.22.-]
* Phum_PHUM582920: protein apoptosis regulator Bcl-2 [K02561]
* Phum_PHUM253740: inhibitor of apoptosis 1, diap1, putative [K16061]
* Phum_PHUM420440: beclin, putative [K08334]
